Thhalv10027524m.g targets
Eutrema salsugineum, PlantRegMap

Method: promoter scan with the factor's binding motif, no further support

Genes with the motif in their promoter (739):
Thhalv10029346m.g, Thhalv10000573m.g, Thhalv10014956m.g, Thhalv10025755m.g, Thhalv10027193m.g, Thhalv10000680m.g, Thhalv10005330m.g, Thhalv10023199m.g, Thhalv10008398m.g, Thhalv10000728m.g, Thhalv10025717m.g, Thhalv10012298m.g, Thhalv10011307m.g, Thhalv10013576m.g, Thhalv10019703m.g, Thhalv10021838m.g, Thhalv10029197m.g, Thhalv10006060m.g, Thhalv10016782m.g, Thhalv10016102m.g, Thhalv10021039m.g, Thhalv10005014m.g, Thhalv10029282m.g, Thhalv10007648m.g, Thhalv10020178m.g,
Thhalv10018942m.g, Thhalv10019537m.g, Thhalv10011323m.g, Thhalv10011997m.g, Thhalv10000137m.g, Thhalv10002333m.g, Thhalv10021457m.g, Thhalv10029488m.g, Thhalv10021628m.g, Thhalv10003072m.g, Thhalv10018118m.g, Thhalv10019411m.g, Thhalv10016567m.g, Thhalv10006315m.g, Thhalv10026952m.g, Thhalv10003487m.g, Thhalv10007651m.g, Thhalv10024715m.g, Thhalv10006736m.g, Thhalv10027814m.g, Thhalv10004160m.g, Thhalv10022098m.g, Thhalv10013245m.g, Thhalv10025679m.g, Thhalv10005455m.g,
Thhalv10011376m.g, Thhalv10015774m.g, Thhalv10010679m.g, Thhalv10022812m.g, Thhalv10011721m.g, Thhalv10012201m.g, Thhalv10024426m.g, Thhalv10014041m.g, Thhalv10027504m.g, Thhalv10012009m.g, Thhalv10011350m.g, Thhalv10028089m.g, Thhalv10013367m.g, Thhalv10015444m.g, Thhalv10017897m.g, Thhalv10017661m.g, Thhalv10012709m.g, Thhalv10003900m.g, Thhalv10009943m.g, Thhalv10017741m.g, Thhalv10027623m.g, Thhalv10003071m.g, Thhalv10018202m.g, Thhalv10015186m.g, Thhalv10027420m.g,
Thhalv10005454m.g, Thhalv10021841m.g, Thhalv10018989m.g, Thhalv10000865m.g, Thhalv10002411m.g, Thhalv10005694m.g, Thhalv10014433m.g, Thhalv10000176m.g, Thhalv10010514m.g, Thhalv10002491m.g, Thhalv10011112m.g, Thhalv10022914m.g, Thhalv10002826m.g, Thhalv10023701m.g, Thhalv10028165m.g, Thhalv10026158m.g, Thhalv10007501m.g, Thhalv10001530m.g, Thhalv10018583m.g, Thhalv10027555m.g, Thhalv10015877m.g, Thhalv10008580m.g, Thhalv10005922m.g, Thhalv10022314m.g, Thhalv10028980m.g,
Thhalv10005810m.g, Thhalv10022181m.g, Thhalv10009902m.g, Thhalv10003186m.g, Thhalv10027951m.g, Thhalv10027569m.g, Thhalv10019419m.g, Thhalv10006613m.g, Thhalv10021206m.g, Thhalv10025146m.g, Thhalv10012400m.g, Thhalv10019572m.g, Thhalv10022174m.g, Thhalv10020435m.g, Thhalv10018349m.g, Thhalv10000836m.g, Thhalv10011363m.g, Thhalv10006504m.g, Thhalv10012221m.g, Thhalv10025580m.g, Thhalv10021610m.g, Thhalv10009321m.g, Thhalv10009436m.g, Thhalv10003065m.g, Thhalv10029111m.g,
Thhalv10023949m.g, Thhalv10022618m.g, Thhalv10029259m.g, Thhalv10002792m.g, Thhalv10014343m.g, Thhalv10024589m.g, Thhalv10003552m.g, Thhalv10027398m.g, Thhalv10000748m.g, Thhalv10002173m.g, Thhalv10003670m.g, Thhalv10017019m.g, Thhalv10025961m.g, Thhalv10026305m.g, Thhalv10026137m.g, Thhalv10022606m.g, Thhalv10027050m.g, Thhalv10023584m.g, Thhalv10025165m.g, Thhalv10027075m.g, Thhalv10015323m.g, Thhalv10024069m.g, Thhalv10007516m.g, Thhalv10006406m.g, Thhalv10020660m.g,
Thhalv10011965m.g, Thhalv10010099m.g, Thhalv10027265m.g, Thhalv10027786m.g, Thhalv10005137m.g, Thhalv10009522m.g, Thhalv10020287m.g, Thhalv10019307m.g, Thhalv10008381m.g, Thhalv10017907m.g, Thhalv10001946m.g, Thhalv10002599m.g, Thhalv10010773m.g, Thhalv10012953m.g, Thhalv10003117m.g, Thhalv10008779m.g, Thhalv10018325m.g, Thhalv10007356m.g, Thhalv10028032m.g, Thhalv10003597m.g, Thhalv10014794m.g, Thhalv10022428m.g, Thhalv10019732m.g, Thhalv10009969m.g, Thhalv10024332m.g,
Thhalv10028206m.g, Thhalv10020817m.g, Thhalv10003619m.g, Thhalv10024219m.g, Thhalv10010630m.g, Thhalv10028436m.g, Thhalv10018366m.g, Thhalv10018922m.g, Thhalv10024490m.g, Thhalv10013484m.g, Thhalv10021598m.g, Thhalv10000074m.g, Thhalv10001723m.g, Thhalv10023482m.g, Thhalv10009580m.g, Thhalv10000202m.g, Thhalv10016471m.g, Thhalv10014941m.g, Thhalv10004705m.g, Thhalv10022693m.g, Thhalv10003391m.g, Thhalv10006107m.g, Thhalv10017440m.g, Thhalv10020934m.g, Thhalv10017677m.g,
Thhalv10013047m.g, Thhalv10002707m.g, Thhalv10000981m.g, Thhalv10024803m.g, Thhalv10011070m.g, Thhalv10024898m.g, Thhalv10002461m.g, Thhalv10023726m.g, Thhalv10021809m.g, Thhalv10019334m.g, Thhalv10019462m.g, Thhalv10002771m.g, Thhalv10008668m.g, Thhalv10000793m.g, Thhalv10028573m.g, Thhalv10004442m.g, Thhalv10028689m.g, Thhalv10004166m.g, Thhalv10024481m.g, Thhalv10017144m.g, Thhalv10003590m.g, Thhalv10028912m.g, Thhalv10002806m.g, Thhalv10022822m.g, Thhalv10000678m.g,
Thhalv10017846m.g, Thhalv10009354m.g, Thhalv10007732m.g, Thhalv10023416m.g, Thhalv10001599m.g, Thhalv10015473m.g, Thhalv10021266m.g, Thhalv10000568m.g, Thhalv10015630m.g, Thhalv10009988m.g, Thhalv10010476m.g, Thhalv10004987m.g, Thhalv10027965m.g, Thhalv10021050m.g, Thhalv10002878m.g, Thhalv10020503m.g, Thhalv10017540m.g, Thhalv10007090m.g, Thhalv10005325m.g, Thhalv10026100m.g, Thhalv10007361m.g, Thhalv10028706m.g, Thhalv10007409m.g, Thhalv10006492m.g, Thhalv10022625m.g,
Thhalv10009912m.g, Thhalv10009435m.g, Thhalv10023401m.g, Thhalv10009440m.g, Thhalv10010924m.g, Thhalv10019628m.g, Thhalv10005066m.g, Thhalv10008938m.g, Thhalv10010580m.g, Thhalv10026665m.g, Thhalv10005362m.g, Thhalv10017356m.g, Thhalv10009358m.g, Thhalv10010426m.g, Thhalv10007427m.g, Thhalv10027583m.g, Thhalv10026811m.g, Thhalv10010984m.g, Thhalv10023592m.g, Thhalv10013920m.g, Thhalv10002908m.g, Thhalv10022999m.g, Thhalv10014368m.g, Thhalv10016824m.g, Thhalv10001174m.g,
Thhalv10014503m.g, Thhalv10020134m.g, Thhalv10020897m.g, Thhalv10002677m.g, Thhalv10001587m.g, Thhalv10017282m.g, Thhalv10008540m.g, Thhalv10018512m.g, Thhalv10008437m.g, Thhalv10022882m.g, Thhalv10013373m.g, Thhalv10010161m.g, Thhalv10011262m.g, Thhalv10001362m.g, Thhalv10020846m.g, Thhalv10019139m.g, Thhalv10026440m.g, Thhalv10005693m.g, Thhalv10016299m.g, Thhalv10021481m.g, Thhalv10026760m.g, Thhalv10014839m.g, Thhalv10000828m.g, Thhalv10015536m.g, Thhalv10027384m.g,
Thhalv10000673m.g, Thhalv10010148m.g, Thhalv10014289m.g, Thhalv10002828m.g, Thhalv10027007m.g, Thhalv10006519m.g, Thhalv10006599m.g, Thhalv10026407m.g, Thhalv10017945m.g, Thhalv10015376m.g, Thhalv10002256m.g, Thhalv10024457m.g, Thhalv10010268m.g, Thhalv10011333m.g, Thhalv10023497m.g, Thhalv10021769m.g, Thhalv10017726m.g, Thhalv10012958m.g, Thhalv10024713m.g, Thhalv10024657m.g, Thhalv10002559m.g, Thhalv10006998m.g, Thhalv10022886m.g, Thhalv10027112m.g, Thhalv10001867m.g,
Thhalv10009035m.g, Thhalv10013823m.g, Thhalv10002379m.g, Thhalv10026609m.g, Thhalv10017896m.g, Thhalv10002766m.g, Thhalv10010397m.g, Thhalv10018285m.g, Thhalv10013125m.g, Thhalv10020849m.g, Thhalv10024857m.g, Thhalv10011977m.g, Thhalv10013686m.g, Thhalv10023529m.g, Thhalv10015695m.g, Thhalv10026728m.g, Thhalv10006633m.g, Thhalv10015461m.g, Thhalv10017636m.g, Thhalv10019658m.g, Thhalv10003360m.g, Thhalv10021274m.g, Thhalv10021129m.g, Thhalv10017689m.g, Thhalv10008860m.g,
Thhalv10009325m.g, Thhalv10015844m.g, Thhalv10002972m.g, Thhalv10000920m.g, Thhalv10001541m.g, Thhalv10023448m.g, Thhalv10010930m.g, Thhalv10028655m.g, Thhalv10020825m.g, Thhalv10008200m.g, Thhalv10013514m.g, Thhalv10018010m.g, Thhalv10007261m.g, Thhalv10011572m.g, Thhalv10006620m.g, Thhalv10021970m.g, Thhalv10022370m.g, Thhalv10000075m.g, Thhalv10028553m.g, Thhalv10013240m.g, Thhalv10004260m.g, Thhalv10003732m.g, Thhalv10018652m.g, Thhalv10027248m.g, Thhalv10008830m.g,
Thhalv10012619m.g, Thhalv10015005m.g, Thhalv10023251m.g, Thhalv10019828m.g, Thhalv10010245m.g, Thhalv10022083m.g, Thhalv10004426m.g, Thhalv10007728m.g, Thhalv10011754m.g, Thhalv10027651m.g, Thhalv10013760m.g, Thhalv10023760m.g, Thhalv10028899m.g, Thhalv10010589m.g, Thhalv10017194m.g, Thhalv10013364m.g, Thhalv10001207m.g, Thhalv10025849m.g, Thhalv10016052m.g, Thhalv10001380m.g, Thhalv10016144m.g, Thhalv10019632m.g, Thhalv10005720m.g, Thhalv10029356m.g, Thhalv10027339m.g,
Thhalv10000557m.g, Thhalv10006636m.g, Thhalv10020429m.g, Thhalv10007360m.g, Thhalv10019443m.g, Thhalv10029189m.g, Thhalv10017148m.g, Thhalv10018745m.g, Thhalv10011513m.g, Thhalv10013076m.g, Thhalv10024005m.g, Thhalv10021884m.g, Thhalv10029427m.g, Thhalv10000548m.g, Thhalv10024229m.g, Thhalv10014235m.g, Thhalv10005832m.g, Thhalv10002902m.g, Thhalv10014899m.g, Thhalv10002948m.g, Thhalv10027442m.g, Thhalv10028185m.g, Thhalv10003843m.g, Thhalv10005999m.g, Thhalv10007278m.g,
Thhalv10014245m.g, Thhalv10016260m.g, Thhalv10010561m.g, Thhalv10009711m.g, Thhalv10000072m.g, Thhalv10022297m.g, Thhalv10008201m.g, Thhalv10029191m.g, Thhalv10000685m.g, Thhalv10001792m.g, Thhalv10016683m.g, Thhalv10015731m.g, Thhalv10028897m.g, Thhalv10014149m.g, Thhalv10023141m.g, Thhalv10025096m.g, Thhalv10014162m.g, Thhalv10020736m.g, Thhalv10026794m.g, Thhalv10010005m.g, Thhalv10008466m.g, Thhalv10010914m.g, Thhalv10023468m.g, Thhalv10015851m.g, Thhalv10006278m.g,
Thhalv10026511m.g, Thhalv10016478m.g, Thhalv10007826m.g, Thhalv10017656m.g, Thhalv10028570m.g, Thhalv10028160m.g, Thhalv10029081m.g, Thhalv10022455m.g, Thhalv10028196m.g, Thhalv10024427m.g, Thhalv10010952m.g, Thhalv10026573m.g, Thhalv10006381m.g, Thhalv10017113m.g, Thhalv10020198m.g, Thhalv10003356m.g, Thhalv10020222m.g, Thhalv10004981m.g, Thhalv10019859m.g, Thhalv10027315m.g, Thhalv10012596m.g, Thhalv10009924m.g, Thhalv10023098m.g, Thhalv10021377m.g, Thhalv10024746m.g,
Thhalv10001598m.g, Thhalv10005426m.g, Thhalv10000084m.g, Thhalv10000707m.g, Thhalv10003043m.g, Thhalv10012159m.g, Thhalv10020117m.g, Thhalv10004502m.g, Thhalv10012237m.g, Thhalv10015882m.g, Thhalv10008406m.g, Thhalv10004044m.g, Thhalv10025473m.g, Thhalv10022878m.g, Thhalv10002665m.g, Thhalv10013050m.g, Thhalv10024337m.g, Thhalv10012115m.g, Thhalv10017380m.g, Thhalv10019031m.g, Thhalv10019473m.g, Thhalv10027753m.g, Thhalv10007712m.g, Thhalv10010890m.g, Thhalv10002518m.g,
Thhalv10029272m.g, Thhalv10020901m.g, Thhalv10006608m.g, Thhalv10026013m.g, Thhalv10024755m.g, Thhalv10011495m.g, Thhalv10010727m.g, Thhalv10019468m.g, Thhalv10027358m.g, Thhalv10010075m.g, Thhalv10026934m.g, Thhalv10006206m.g, Thhalv10023250m.g, Thhalv10004729m.g, Thhalv10026999m.g, Thhalv10016553m.g, Thhalv10006276m.g, Thhalv10017580m.g, Thhalv10011277m.g, Thhalv10007745m.g, Thhalv10012218m.g, Thhalv10002338m.g, Thhalv10019877m.g, Thhalv10009815m.g, Thhalv10008999m.g,
Thhalv10009446m.g, Thhalv10006523m.g, Thhalv10012476m.g, Thhalv10014038m.g, Thhalv10014300m.g, Thhalv10025662m.g, Thhalv10022566m.g, Thhalv10027076m.g, Thhalv10008638m.g, Thhalv10002120m.g, Thhalv10010295m.g, Thhalv10024523m.g, Thhalv10015367m.g, Thhalv10013441m.g, Thhalv10019430m.g, Thhalv10028771m.g, Thhalv10013854m.g, Thhalv10017887m.g, Thhalv10013162m.g, Thhalv10004711m.g, Thhalv10004797m.g, Thhalv10010784m.g, Thhalv10003431m.g, Thhalv10012270m.g, Thhalv10019869m.g,
Thhalv10001457m.g, Thhalv10020316m.g, Thhalv10012140m.g, Thhalv10015085m.g, Thhalv10015722m.g, Thhalv10026581m.g, Thhalv10026059m.g, Thhalv10021852m.g, Thhalv10022412m.g, Thhalv10008752m.g, Thhalv10020094m.g, Thhalv10012568m.g, Thhalv10012856m.g, Thhalv10004561m.g, Thhalv10022153m.g, Thhalv10016464m.g, Thhalv10013119m.g, Thhalv10025512m.g, Thhalv10007525m.g, Thhalv10022525m.g, Thhalv10001790m.g, Thhalv10020980m.g, Thhalv10019272m.g, Thhalv10021425m.g, Thhalv10026668m.g,
Thhalv10026632m.g, Thhalv10013809m.g, Thhalv10019798m.g, Thhalv10023261m.g, Thhalv10010326m.g, Thhalv10011343m.g, Thhalv10017484m.g, Thhalv10009025m.g, Thhalv10002233m.g, Thhalv10009952m.g, Thhalv10022163m.g, Thhalv10008129m.g, Thhalv10009596m.g, Thhalv10015031m.g, Thhalv10017983m.g, Thhalv10015790m.g, Thhalv10004582m.g, Thhalv10018369m.g, Thhalv10016065m.g, Thhalv10021451m.g, Thhalv10027784m.g, Thhalv10013758m.g, Thhalv10005564m.g, Thhalv10018104m.g, Thhalv10021033m.g,
Thhalv10008312m.g, Thhalv10027092m.g, Thhalv10005801m.g, Thhalv10021064m.g, Thhalv10014766m.g, Thhalv10000977m.g, Thhalv10017205m.g, Thhalv10013420m.g, Thhalv10024434m.g, Thhalv10026167m.g, Thhalv10019297m.g, Thhalv10027517m.g, Thhalv10003028m.g, Thhalv10007344m.g, Thhalv10008838m.g, Thhalv10007602m.g, Thhalv10022165m.g, Thhalv10015819m.g, Thhalv10014911m.g, Thhalv10020592m.g, Thhalv10011254m.g, Thhalv10017547m.g, Thhalv10025918m.g, Thhalv10011913m.g, Thhalv10025254m.g,
Thhalv10029338m.g, Thhalv10023995m.g, Thhalv10009172m.g, Thhalv10028127m.g, Thhalv10016628m.g, Thhalv10021197m.g, Thhalv10026579m.g, Thhalv10005108m.g, Thhalv10012868m.g, Thhalv10013850m.g, Thhalv10014471m.g, Thhalv10022057m.g, Thhalv10005317m.g, Thhalv10018709m.g, Thhalv10001433m.g, Thhalv10000112m.g, Thhalv10010999m.g, Thhalv10019590m.g, Thhalv10013022m.g, Thhalv10023076m.g, Thhalv10022717m.g, Thhalv10012955m.g, Thhalv10029223m.g, Thhalv10013783m.g, Thhalv10001155m.g,
Thhalv10001802m.g, Thhalv10011432m.g, Thhalv10015290m.g, Thhalv10018033m.g, Thhalv10028042m.g, Thhalv10014988m.g, Thhalv10009070m.g, Thhalv10004733m.g, Thhalv10016181m.g, Thhalv10019495m.g, Thhalv10020240m.g, Thhalv10010711m.g, Thhalv10011812m.g, Thhalv10008828m.g, Thhalv10027406m.g, Thhalv10008219m.g, Thhalv10011291m.g, Thhalv10023149m.g, Thhalv10023917m.g, Thhalv10017206m.g, Thhalv10013262m.g, Thhalv10028711m.g, Thhalv10010811m.g, Thhalv10012634m.g, Thhalv10000816m.g,
Thhalv10001044m.g, Thhalv10002955m.g, Thhalv10028324m.g, Thhalv10021565m.g, Thhalv10024112m.g, Thhalv10008595m.g, Thhalv10000558m.g, Thhalv10028253m.g, Thhalv10000293m.g, Thhalv10000730m.g, Thhalv10005307m.g, Thhalv10025678m.g, Thhalv10027401m.g, Thhalv10013413m.g, Thhalv10014430m.g, Thhalv10027046m.g, Thhalv10023507m.g, Thhalv10023629m.g, Thhalv10005842m.g, Thhalv10000790m.g, Thhalv10005436m.g, Thhalv10007283m.g, Thhalv10005170m.g, Thhalv10006087m.g, Thhalv10015638m.g,
Thhalv10008556m.g, Thhalv10021953m.g, Thhalv10000085m.g, Thhalv10006075m.g, Thhalv10024102m.g, Thhalv10027624m.g, Thhalv10008450m.g, Thhalv10015286m.g, Thhalv10011028m.g, Thhalv10021076m.g, Thhalv10023758m.g, Thhalv10006630m.g, Thhalv10029211m.g, Thhalv10017204m.g, Thhalv10014336m.g, Thhalv10026686m.g, Thhalv10003290m.g, Thhalv10011948m.g, Thhalv10020684m.g, Thhalv10020428m.g, Thhalv10018478m.g, Thhalv10005685m.g, Thhalv10002193m.g, Thhalv10008690m.g, Thhalv10022396m.g,
Thhalv10006588m.g, Thhalv10026796m.g, Thhalv10018628m.g, Thhalv10024961m.g, Thhalv10023968m.g, Thhalv10013761m.g, Thhalv10012922m.g, Thhalv10018096m.g, Thhalv10000260m.g, Thhalv10028526m.g, Thhalv10006291m.g, Thhalv10027375m.g, Thhalv10007899m.g, Thhalv10020346m.g
